Predicted complex SLC7A6OS-TAS2R31-TAS2R50
Organism: Homo sapiens
Complex Portal accession: CPX-18311

Components:
TAS2R31 (Taste receptor type 2 member 31, UniProt P59538)
TAS2R50 (Taste receptor type 2 member 50, UniProt P59544)
SLC7A6OS (Probable RNA polymerase II nuclear localization protein SLC7A6OS, UniProt Q96CW6)

hu.MAP: huMAP3_15058.1
Evidence: machine learning method evidence used in automatic assertion (ECO:0008004)